Organism: Filibacter tadaridae. Proteins placed by automatic annotation (unreviewed entries).

Sub-pathway: D-glyceraldehyde 3-phosphate and beta-D-fructose 6-phosphate from D-ribose 5-phosphate and D-xylulose 5-phosphate (non-oxidative stage)
Step 2 of 3: transaldolase (EC 2.2.1.2). Genes: tal (FILTAD_00341, A0A3P5WDX7)
  D-sedoheptulose 7-phosphate + D-glyceraldehyde 3-phosphate = D-erythrose 4-phosphate + beta-D-fructose 6-phosphate [RHEA:17053]

Sub-pathway: D-ribulose 5-phosphate from D-glucose 6-phosphate (oxidative stage)
Step 3 of 3: phosphogluconate dehydrogenase (NADP(+)-dependent, decarboxylating) (EC 1.1.1.44). Genes: gntZ (FILTAD_01788, A0A3P5X1I5)
  6-phospho-D-gluconate + NADP(+) = D-ribulose 5-phosphate + CO2 + NADPH [RHEA:10116]

Pathway: pentose phosphate pathway (carbohydrate degradation) in Filibacter tadaridae.
